Porphyrin metabolism - Campylobacter hominis
KEGG pathway cha00860
Organism: Campylobacter hominis (Prokaryotes > Bacteria > Campylobacterota > Campylobacter)
Genes are placed on KEGG's reference pathway by orthology. The organism may not use every step.
Class: Metabolism > Metabolism of cofactors and vitamins

## Heme biosynthesis, plants and bacteria, glutamate => heme (module M00121, complete in this genome)
Step 1: L-Glutamate => L-Glutamyl-tRNA(Glu). tRNA(Glu) + L-Glutamate + ATP <=> L-Glutamyl-tRNA(Glu) + Diphosphate + AMP (R05578, EC 6.1.1.17). Catalysed by glutamyl-tRNA synthetase: gltX (CHAB381_0111).
Step 2: L-Glutamyl-tRNA(Glu) => (S)-4-Amino-5-oxopentanoate. L-Glutamyl-tRNA(Glu) + NADPH + H+ <=> (S)-4-Amino-5-oxopentanoate + tRNA(Glu) + NADP+ (R04109, EC 1.2.1.70). Catalysed by glutamyl-tRNA reductase: hemA (CHAB381_0896).
Step 3: (S)-4-Amino-5-oxopentanoate => 5-Aminolevulinate. 5-Aminolevulinate <=> (S)-4-Amino-5-oxopentanoate (R02272, EC 5.4.3.8). Catalysed by glutamate-1-semialdehyde 2,1-aminomutase: hemL (CHAB381_1034).
Step 4: 5-Aminolevulinate => Porphobilinogen. 2 5-Aminolevulinate <=> Porphobilinogen + 2 H2O (R00036, EC 4.2.1.24). Catalysed by porphobilinogen synthase: hemB (CHAB381_1698).
Step 5: Porphobilinogen => Hydroxymethylbilane. 4 Porphobilinogen + H2O <=> Hydroxymethylbilane + 4 Ammonia (R00084, EC 2.5.1.61). Catalysed by hydroxymethylbilane synthase: hemC (CHAB381_0899).
Step 6: Hydroxymethylbilane => Uroporphyrinogen III. Hydroxymethylbilane <=> Uroporphyrinogen III + H2O (R03165, EC 4.2.1.75). Catalysed by uroporphyrinogen-III synthase: hemD (CHAB381_1483).
Step 7: Uroporphyrinogen III => Coproporphyrinogen III. Uroporphyrinogen III <=> Coproporphyrinogen III + 4 CO2 (R03197, EC 4.1.1.37). Catalysed by uroporphyrinogen decarboxylase: hemE (CHAB381_1268).
Step 8: Coproporphyrinogen III => Protoporphyrinogen IX. Coproporphyrinogen III + 2 S-Adenosyl-L-methionine <=> Protoporphyrinogen IX + 2 CO2 + 2 L-Methionine + 2 5'-Deoxyadenosine (R06895, EC 1.3.98.3). Catalysed by oxygen-independent coproporphyrinogen III oxidase: hemN (CHAB381_1695).
Step 9: Protoporphyrinogen IX => Protoporphyrin. Protoporphyrinogen IX + 3 Acceptor <=> Protoporphyrin + 3 Reduced acceptor (R12605, EC 1.3.99.-). Catalysed by protoporphyrinogen IX oxidase: CHAB381_0027.
Step 10: Protoporphyrin => Heme. Protoporphyrin + Fe2+ <=> Heme + 2 H+ (R00310, EC 4.98.1.1). Catalysed by protoporphyrin/coproporphyrin ferrochelatase: hemH (CHAB381_0988).

## Further reactions
- Coproporphyrin III => Fe-coproporphyrin III. Fe-coproporphyrin III + 2 H+ <=> Coproporphyrin III + Fe2+ (R11329, EC 4.99.1.9). Catalysed by protoporphyrin/coproporphyrin ferrochelatase: hemH.
- Uroporphyrinogen I => Coproporphyrinogen I. Uroporphyrinogen I <=> Coproporphyrinogen I + 4 CO2 (R04972, EC 4.1.1.37). Catalysed by uroporphyrinogen decarboxylase: hemE.

## Modules complete in this genome
- Heme biosynthesis, plants and bacteria, glutamate => heme (M00121)
